EMBL GEMs Lactobacillus thailandensis DSM 22698 JCM 13996: Alternate Carbon Metabolism
Organism: Lactobacillus thailandensis DSM 22698 JCM 13996
43 reactions and 31 genes.
The model file names no subsystems; reactions are grouped by the subsystem or pathway that their identifiers have in BiGG, VMH, KEGG or MetaCyc, so a group may be only a fragment of its pathway.

reaction | equation | compartment | EC | gene rule | PMID
S-Propane-1,2-diol facilitated transport | (S)-Propane-1,2-diol [extracellular space] ⇌ (S)-Propane-1,2-diol [cytosol] | several | - | - | -
Arbutin 6-phosphate glucohydrolase | Arbutin 6-phosphate + H2O → D-Glucose 6-phosphate + Hydroquinone | cytosol | 3.2.1.86 | WP_054749814.1 or WP_054750702.1 | -
Phosphoglucomutase | D-Glucose 1-phosphate ⇌ D-Glucose 6-phosphate | cytosol | 5.4.2.5 | WP_054749629.1 or WP_082383850.1 | -
Acetyl-CoA:acetoacetyl-CoA transferase | Acetoacetate + Acetyl-CoA → Acetoacetyl-CoA + Acetate | cytosol | 2.8.3.8 | - | -
N-acetylmuramate 6-phosphate hydrolase | N-acetylmuramate 6-phosphate + H2O → N-Acetyl-D-glucosamine 6-phosphate + D-Lactate | cytosol | 4.2.1.126 | WP_054750604.1 | -
N-acetylglucosamine-6-phosphate deacetylase | N-Acetyl-D-glucosamine 6-phosphate + H2O → Acetate + D-Glucosamine 6-phosphate | cytosol | 3.5.1.25 | WP_054750241.1 | -
Glucosamine-6-phosphate deaminase | D-Glucosamine 6-phosphate + H2O → D-Fructose 6-phosphate + Ammonium | cytosol | 3.5.99.6 | WP_054750250.1 | -
D-fructose 6-phosphate phosphatase | D-Fructose 6-phosphate + H2O → D-Fructose + Phosphate | cytosol | - | WP_082383878.1 | -
Xylose isomerase | D-Glucose ⇌ D-Fructose | cytosol | 5.3.1.5 | - | -
Mannose-6-phosphate isomerase | D-Mannose 6-phosphate ⇌ D-Fructose 6-phosphate | cytosol | 5.3.1.8 | WP_054750643.1 | -
N-acetylmannosamine 6-phosphate epimerase | N-Acetyl-D-mannosamine 6-phosphate ⇌ N-Acetyl-D-glucosamine 6-phosphate | cytosol | 5.1.3.9 | WP_054750686.1 | -
N-Acetylneuraminate lyase | N-Acetylneuraminate → N-Acetyl-D-mannosamine + Pyruvate | cytosol | 4.1.3.3 | WP_082383830.1 | -
N-acetyl-D-mannosamine kinase | N-Acetyl-D-mannosamine + ATP → N-Acetyl-D-mannosamine 6-phosphate + ADP + H+ | cytosol | 2.7.1.60 | WP_054750888.1 | -
Adenosine hydrolase | Adenosine + H2O → Adenine + D-Ribose | cytosol | 3.2.2.8 | WP_054750318.1 | -
Ribokinase | ATP + D-Ribose → ADP + H+ + Alpha-D-Ribose 5-phosphate | cytosol | 2.7.1.15 | WP_082383911.1 | -
Phosphopentomutase | Alpha-D-Ribose 1-phosphate ⇌ Alpha-D-Ribose 5-phosphate | cytosol | 5.4.2, 5.4.2.2, 5.4.2.7 | WP_054750832.1 | -
Ribose 5-phosphate phosphatase | H2O + Alpha-D-Ribose 5-phosphate → Phosphate + D-Ribose | cytosol | - | WP_082383878.1 | -
L-arabinose isomerase | L-Arabinose ⇌ L-Ribulose | cytosol | 5.3.1.4 | - | -
L-ribulokinase (L-ribulose) | ATP + L-Ribulose → ADP + H+ + L-Ribulose 5-phosphate | cytosol | 2.7.1.16 | - | -
L-ribulose-phosphate 4-epimerase | L-Ribulose 5-phosphate ⇌ D-Xylulose 5-phosphate | cytosol | 5.1.3.4 | WP_054749822.1 | -
6-phospho-beta-glucosidase | H2O + 6pgg c → D-Glucose 6-phosphate + D-Glucose | cytosol | - | WP_054749814.1 | -
3,5-cyclic-nucleotide phosphodiesterase | H2O + Cyclic diguanosine monophosphate → H+ + 5-Phosphoguanylyl(3->5)guanosine | cytosol | - | WP_054750084.1 or WP_054750612.1 or WP_054750687.1 | -
Cytidine hydrolase | Cytidine + H2O → Cytosine + D-Ribose | cytosol | 3.2.2.8 | WP_054750318.1 | -
Deoxyribokinase | ATP + Deoxyribose → 2-Deoxy-D-ribose 5-phosphate + ADP + H+ | cytosol | 2.7.1.15 | WP_082383911.1 | -
Deoxyribose-phosphate aldolase | 2-Deoxy-D-ribose 5-phosphate → Acetaldehyde + Glyceraldehyde 3-phosphate | cytosol | 4.1.2.4 | WP_054750533.1 | -
Tagatose-bisphosphate aldolase | D-Tagatose 1,6-biphosphate ⇌ Dihydroxyacetone phosphate + Glyceraldehyde 3-phosphate | cytosol | 4.1.2.40 | WP_054749598.1 | -
Alkaline phosphatase | Dihydroxyacetone phosphate + H2O → Dihydroxyacetone + Phosphate | cytosol | 3.1.3.2 | - | -
Glycerol-3-phosphate dehydrogenase (NADP) | Glycerol 3-phosphate + Nicotinamide adenine dinucleotide phosphate ⇌ Dihydroxyacetone phosphate + H+ + Nicotinamide adenine dinucleotide phosphate - reduced | cytosol | 1.1.1.94 | - | -
Phosphopentomutase 2 (deoxyribose) | 2-Deoxy-D-ribose 1-phosphate ⇌ 2-Deoxy-D-ribose 5-phosphate | cytosol | 5.4.2.7 | WP_054750832.1 | -
Galactokinase | ATP + D-Galactose ⇌ ADP + Alpha-D-Galactose 1-phosphate + H+ | cytosol | 2.7.1.6 | - | -
Glycolate oxidase | Glycolate + Ubiquinone-8 → Glyoxylate + Ubiquinol-8 | cytosol | - | - | -
Gluconokinase | ATP + D-Gluconate → 6-Phospho-D-gluconate + ADP + H+ | cytosol | 2.7.1.12 | WP_054750033.1 or WP_082383822.1 | -
Hydroxypyruvate reductase (NADH) | H+ + Hydroxypyruvate + Nicotinamide adenine dinucleotide - reduced → (R)-Glycerate + Nicotinamide adenine dinucleotide | cytosol | 1.1.1.81 | WP_054750016.1 or WP_054750038.1 | -
Ketoinositol reductase | Myo-Inositol + Nicotinamide adenine dinucleotide phosphate ⇌ H+ + Nicotinamide adenine dinucleotide phosphate - reduced + 2-Inosose | cytosol | - | WP_054750092.1 | -
Methylmalonyl-CoA mutase | Succinyl-CoA → (R)-Methylmalonyl-CoA | cytosol | 5.4.99.2 | WP_054750598.1 | -
Methylmalonyl-CoA epimerase | (R)-Methylmalonyl-CoA ⇌ (S)-Methylmalonyl-CoA | cytosol | 5.1.99.1 | - | -
Phosphofructokinase | ATP + D-Tagatose 6-phosphate → ADP + H+ + D-Tagatose 1,6-biphosphate | cytosol | 2.7.1.56 | WP_054749374.1 | -
Phosphomannomutase | D-Mannose 1-phosphate ⇌ D-Mannose 6-phosphate | cytosol | 5.4.2.8 | WP_054750892.1 | -
Mannose 6-phosphate phosphatase | H2O + D-Mannose 6-phosphate → D-Mannose + Phosphate | cytosol | - | WP_082383878.1 | -
UDPglucose 4-epimerase | UDPglucose ⇌ UDPgalactose | cytosol | 5.1.3.2 | WP_054749196.1 | -
Uridine hydrolase | H2O + Uridine → D-Ribose + Uracil | cytosol | 3.2.2.3 | WP_054750318.1 | -
Glycerol-3-phosphatase | Glycerol 3-phosphate + H2O → Glycerol + Phosphate | cytosol | 3.1.3.21 | WP_082383878.1 | -
Glycerol kinase | ATP + Glycerol → ADP + Glycerol 3-phosphate + H+ | cytosol | 2.7.1.30 | WP_054750653.1 | -